Organism: Paraglaciecola hydrolytica. Proteins placed by automatic annotation (unreviewed entries).

Sub-pathway: dUMP from dCTP (dUTP route)
Step 1 of 2: dCTP deaminase (EC 3.5.4.13). Genes: dcd (AX660_10465, A0A136A595)
  dCTP + H2O + H(+) = dUTP + NH4(+) [RHEA:22680]

Pathway: dUMP biosynthesis (pyrimidine metabolism) in Paraglaciecola hydrolytica.
